fwgem Scytosiphon promiscuus MALE: L-ascorbate biosynthesis I (L-galactose pathway)
Organism: Scytosiphon promiscuus
4 reactions and 8 genes.

reaction | equation | compartment | EC | gene rule | PMID
GLDHase | L-galactono-1,4-lactone + 2 an oxidized c-type cytochrome → L-ascorbate + 2 a reduced c-type cytochrome + 3 H+ | cytosol | - | (S_promiscuus_M_contig47_13955_1) or (S_promiscuus_M_contig32_10344_1) or (S_promiscuus_M_contig47_13955_1 and S_promiscuus_M_contig15_3348_1) | -
GDP-mannose 3,5-epimerase | GDP-α-D-mannose → GDP-β-L-galactose | cytosol | - | (S_promiscuus_M_contig2_4752_1) or (S_promiscuus_M_contig3_9143_1) | -
GDP-L-galactose phosphorylase | GDP-β-L-galactose + phosphate → H+ + GDP + β-L-galactose 1-phosphate | cytosol | - | S_promiscuus_M_contig11_1634_1 | -
RXNQT-4142 | β-L-galactose 1-phosphate + H2O → L-galactopyranose + phosphate | cytosol | - | (S_promiscuus_M_contig16_3477_1) or (S_promiscuus_M_contig19_4461_1) | -